One subsystem of EMBL GEMs Skermanella aerolata KACC 11604 5416T 32, a genome-scale metabolic model of Skermanella aerolata KACC 11604 5416T 32: 125 reactions and 134 genes.
The model file names no subsystems; reactions are grouped by the subsystem or pathway that their identifiers have in BiGG, VMH, KEGG or MetaCyc, so a group may be only a fragment of its pathway.

1. 2-dehydro-D-gluconate reductase (NADH)
   H+ + NADH + 2-Dehydro-D-gluconate => D-Gluconate + NAD+  (cytosol)
   Genes: WP_044426259.1 or WP_044428689.1

2. 5-dehydro-D-gluconate reductase, EC 1.1.1.69
   5-Dehydro-D-gluconate + H+ + NADPH <=> D-Gluconate + NADP+  (cytosol)
   Genes: WP_044426457.1

3. 2-dehydro-D-gluconate reductase (NADPH), EC 1.1.1.215
   H+ + NADPH + 2-Dehydro-D-gluconate => D-Gluconate + NADP+  (cytosol)
   Genes: WP_044426259.1 or WP_044428689.1

4. 2hh24dd hydratase
   H2O + 2-Hydroxyhepta-2-4-dienedioate => 2,4-Dihydroxyhept-2-enedioate  (cytosol)
   Genes: WP_052831585.1

5. 2,4-dihydroxyhept-2-ene-1,7-dioic acid aldolase, EC 4.1.2.52
   2,4-Dihydroxyhept-2-enedioate => Pyruvate + Succinic semialdehyde  (cytosol)
   Genes: WP_044430548.1

6. 2-dehydro-3-deoxy-6-phosphogalactonate aldolase, EC 4.1.2.55
   2-Dehydro-3-deoxy-D-galactonate 6-phosphate <=> Glyceraldehyde 3-phosphate + Pyruvate  (cytosol)
   Genes: WP_044426216.1

7. Tagatose-bisphosphate aldolase, EC 4.1.2.40
   D-Tagatose 1,6-biphosphate <=> Dihydroxyacetone phosphate + Glyceraldehyde 3-phosphate  (cytosol)

8. Alkaline phosphatase, EC 3.1.3.2
   Dihydroxyacetone phosphate + H2O => Dihydroxyacetone + Phosphate  (cytosol)
   Genes: WP_044436038.1 or WP_084721446.1

9. Glycerol-3-phosphate dehydrogenase (NADP), EC 1.1.1.94
   Glycerol 3-phosphate + NADP+ <=> Dihydroxyacetone phosphate + H+ + NADPH  (cytosol)
   Genes: WP_044428216.1

10. Methylisocitrate lyase, EC 4.1.3.30
   Methylisocitrate <=> Pyruvate + Succinate  (cytosol)
   Genes: WP_044426070.1 or WP_044431978.1

11. Arabinose-5-phosphate isomerase, EC 5.3.1.13
   D-Ribulose 5-phosphate <=> D-Arabinose 5-phosphate  (cytosol)
   Genes: WP_044427946.1 or WP_044435797.1

12. N-acetylmuramate 6-phosphate hydrolase, EC 4.2.1.126
   N-acetylmuramate 6-phosphate + H2O => N-Acetyl-D-glucosamine 6-phosphate + D-Lactate  (cytosol)
   Genes: WP_044433711.1

13. N-acetylglucosamine-6-phosphate deacetylase, EC 3.5.1.25
   N-Acetyl-D-glucosamine 6-phosphate + H2O => Acetate + D-Glucosamine 6-phosphate  (cytosol)
   Genes: WP_044433714.1

14. Glucosamine-6-phosphate deaminase, EC 3.5.99.6
   D-Glucosamine 6-phosphate + H2O => D-Fructose 6-phosphate + Ammonium  (cytosol)
   Genes: WP_044426744.1

15. Mannose-6-phosphate isomerase, EC 5.3.1.8
   D-Mannose 6-phosphate <=> D-Fructose 6-phosphate  (cytosol)
   Genes: WP_044431110.1

16. Alcohol dehydrogenase (methanol), EC 1.1.1.244
   Methanol + NAD+ <=> Formaldehyde + H+ + NADH  (cytosol)
   Genes: WP_044425493.1

17. Alcohol dehydrogenase (glycerol), EC 1.1.1.72
   D-Glyceraldehyde + H+ + NADH <=> Glycerol + NAD+  (cytosol)
   Genes: WP_044426997.1 or WP_044432234.1

18. Glycerol kinase, EC 2.7.1.30
   ATP + Glycerol => ADP + Glycerol 3-phosphate + H+  (cytosol)
   Genes: WP_044433259.1

19. Glycerol-3-phosphatase, EC 3.1.3.21
   Glycerol 3-phosphate + H2O => Glycerol + Phosphate  (cytosol)
   Genes: WP_044426841.1

20. Alcohol dehydrogenase (butanol), EC 1.1.1, 1.1.1.-
   NAD+ + Butanol <=> Butanal + H+ + NADH  (cytosol)
   Genes: WP_044425493.1 or WP_044432234.1

21. Aldehyde dehydrogenase (butanal, NAD)
   Butanal + H2O + NAD+ => Butyrate (n-C4:0) + 2 H+ + NADH  (cytosol)
   Genes: WP_044430726.1

22. Acetyl-CoA:butyrate-CoA transferase, EC 2.8.3.8
   Acetyl-CoA + Butyrate (n-C4:0) => Acetate + Butanoyl-CoA  (cytosol)
   Genes: WP_044430497.1 and WP_044430695.1

23. Aldehyde dehydrogenase (propanal, NADP)
   H2O + NADP+ + Propanal => 2 H+ + NADPH + Propionate (n-C3:0)  (cytosol)
   Genes: WP_044429120.1

24. Acetate-CoA ligase (ADP-forming), EC 6.2.1.13
   ATP + CoA + Propionate (n-C3:0) => ADP + Phosphate + Propanoyl-CoA  (cytosol)
   Genes: WP_044428228.1

25. 2-methylcitrate synthase, EC 2.3.3.5
   H2O + Oxaloacetate + Propanoyl-CoA => 2-Methylcitrate + CoA + H+  (cytosol)

26. 2-methylcitrate dehydratase, EC 4.2.1.79
   2-Methylcitrate => Cis-2-Methylaconitate + H2O  (cytosol)

27. 2-methylisocitrate dehydratase, EC 4.2.1.99
   Cis-2-Methylaconitate + H2O <=> Methylisocitrate  (cytosol)
   Genes: WP_044433438.1 or WP_044433444.1

28. Phosphate acetyltransferase, EC 2.3.1.8
   Phosphate + Propanoyl-CoA => CoA + Propanoyl phosphate  (cytosol)

29. Propionate kinase, EC 2.7.2.15
   ADP + Propanoyl phosphate <=> ATP + Propionate (n-C3:0)  (cytosol)
   Genes: WP_044429170.1 or WP_044432947.1 or WP_044433021.1

30. Allantoate amidohydrolase, EC 3.5.3.9
   Allantoate + 2 H+ + 2 H2O => CO2 + 2 Ammonium + (-)-Ureidoglycolate  (cytosol)
   Genes: WP_044434117.1 or WP_084720561.1

31. L-fucose isomerase, EC 5.3.1.3
   D Arabinose <=> D-Ribulose  (cytosol)
   Genes: WP_044433495.1

32. Arginine deiminase, EC 3.5.3.6
   L-Arginine + H2O => L-Citrulline + Ammonium  (cytosol)
   Genes: WP_044433770.1

33. 3,5-cyclic-nucleotide phosphodiesterase
   H2O + Cyclic diguanosine monophosphate => H+ + 5-Phosphoguanylyl(3->5)guanosine  (cytosol)
   Genes: WP_044427248.1 or WP_044431210.1 or WP_044435625.1 or WP_084720400.1 or WP_084720419.1

34. Cytidine hydrolase, EC 3.2.2.8
   Cytidine + H2O => Cytosine + D-Ribose  (cytosol)

35. Ribokinase, EC 2.7.1.15
   ATP + D-Ribose => ADP + H+ + Alpha-D-Ribose 5-phosphate  (cytosol)
   Genes: WP_044425475.1 or WP_044425532.1 or WP_084721100.1

36. Phosphopentomutase, EC 5.4.2, 5.4.2.2, 5.4.2.7
   Alpha-D-Ribose 1-phosphate <=> Alpha-D-Ribose 5-phosphate  (cytosol)
   Genes: WP_044432533.1

37. Deoxyribokinase, EC 2.7.1.15
   ATP + Deoxyribose => 2-Deoxy-D-ribose 5-phosphate + ADP + H+  (cytosol)
   Genes: WP_044425473.1 or WP_084721100.1

38. Deoxyribose-phosphate aldolase, EC 4.1.2.4
   2-Deoxy-D-ribose 5-phosphate => Acetaldehyde + Glyceraldehyde 3-phosphate  (cytosol)
   Genes: WP_044433128.1

39. Aldehyde dehydrogenase (acetaldehyde, NAD), EC 1.2.1.5
   Acetaldehyde + H2O + NAD+ => Acetate + 2 H+ + NADH  (cytosol)
   Genes: WP_044426657.1 or WP_044426748.1 or WP_044429120.1 or WP_044430511.1 or WP_044430726.1 or WP_084720741.1 or WP_084720763.1

40. Aldehyde dehydrogenase (acetaldehyde, NADP), EC 1.2.1.5
   Acetaldehyde + H2O + NADP+ => Acetate + 2 H+ + NADPH  (cytosol)
   Genes: WP_044429120.1

41. Phosphopentomutase 2 (deoxyribose), EC 5.4.2.7
   2-Deoxy-D-ribose 1-phosphate <=> 2-Deoxy-D-ribose 5-phosphate  (cytosol)

42. Fructose-1-phosphate kinase, EC 2.7.1.56
   ATP + D-Fructose 1-phosphate => ADP + D-Fructose 1,6-bisphosphate + H+  (cytosol)
   Genes: WP_044431228.1

43. Glycerol-2-phosphate phosphatase, EC 3.1.3.19
   Glycerol 2-phosphate + H2O => Glycerol + Phosphate  (cytosol)
   Genes: WP_044427613.1 or WP_044432441.1

44. Galactarate dehydratase, EC 4.2.1.42
   D-Galactarate => 5-Dehydro-4-deoxy-D-glucarate + H2O  (cytosol)
   Genes: WP_044432498.1

45. 5-dehydro-4-deoxyglucarate aldolase, EC 4.1.2.20
   5-Dehydro-4-deoxy-D-glucarate => 2-Hydroxy-3-oxopropanoate + Pyruvate  (cytosol)

46. Hydroxypyruvate isomerase, EC 5.3.1.22
   Hydroxypyruvate <=> 2-Hydroxy-3-oxopropanoate  (cytosol)
   Genes: WP_044435309.1

47. Tartronate semialdehyde reductase, EC 1.1.1.60
   2-Hydroxy-3-oxopropanoate + H+ + NADH <=> (R)-Glycerate + NAD+  (cytosol)
   Genes: WP_044433482.1 or WP_084721312.1

48. Galactonate dehydratase, EC 4.2.1.6
   D-Galactonate => 2-Dehydro-3-deoxy-D-galactonate + H2O  (cytosol)
   Genes: WP_044426216.1 or WP_044426789.1

49. 2-dehydro-3-deoxygalactonokinase, EC 2.7.1.58
   2-Dehydro-3-deoxy-D-galactonate + ATP => 2-Dehydro-3-deoxy-D-galactonate 6-phosphate + ADP + H+  (cytosol)
   Genes: WP_044426217.1

50. Galactokinase, EC 2.7.1.6
   ATP + D-Galactose <=> ADP + Alpha-D-Galactose 1-phosphate + H+  (cytosol)

51. UDPglucose--hexose-1-phosphate uridylyltransferase, EC 2.7.7.12
   Alpha-D-Galactose 1-phosphate + UDPglucose <=> D-Glucose 1-phosphate + UDPgalactose  (cytosol)

52. Maltodextrin phosphorylase (maltopentaose), EC 2.4.1.1
   Maltopentaose + Phosphate <=> D-Glucose 1-phosphate + Maltotetraose  (cytosol)

53. Maltodextrin phosphorylase (maltoheptaose), EC 2.4.1.1
   Maltoheptaose + Phosphate <=> D-Glucose 1-phosphate + Maltohexaose  (cytosol)

54. Phosphoglucomutase, EC 5.4.2.5
   D-Glucose 1-phosphate <=> D-Glucose 6-phosphate  (cytosol)
   Genes: WP_044430495.1 or WP_044432804.1 or WP_044433099.1 or WP_044433150.1

55. Alpha,alpha-trehalose-phosphate synthase (UDP-forming), EC 2.4.1.15
   D-Glucose 6-phosphate + UDPglucose => H+ + Alpha,alpha'-Trehalose 6-phosphate + UDP  (cytosol)
   Genes: WP_044433023.1

56. Trehalose-6-phosphate hydrolase, EC 3.2.1.93
   H2O + Alpha,alpha'-Trehalose 6-phosphate => D-Glucose 6-phosphate + D-Glucose  (cytosol)
   Genes: WP_044427032.1

57. Trehalose-phosphatase, EC 3.1.3.12
   H2O + Alpha,alpha'-Trehalose 6-phosphate => Phosphate + Trehalose  (cytosol)
   Genes: WP_044429170.1 or WP_044433021.1 or WP_044433023.1

58. Maltose trehalose isomerase, EC 5.4.99.16
   Trehalose <=> Maltose  (cytosol)
   Genes: WP_044425773.1 or WP_044432442.1

59. Amylomaltase (maltotriose), EC 2.4.1.25
   Maltose + Maltotriose => D-Glucose + Maltotetraose  (cytosol)
   Genes: WP_052830737.1

60. Amylomaltase (maltotetraose), EC 2.4.1.25
   Maltose + Maltotetraose => D-Glucose + Maltopentaose  (cytosol)
   Genes: WP_052830737.1

61. Amylomaltase (maltopentaose), EC 2.4.1.25
   Maltose + Maltopentaose => D-Glucose + Maltohexaose  (cytosol)
   Genes: WP_052830737.1

62. Amylomaltase (maltohexaose), EC 2.4.1.25
   Maltose + Maltohexaose => D-Glucose + Maltoheptaose  (cytosol)
   Genes: WP_052830737.1

63. Maltodextrin glucosidase (maltoheptaose), EC 3.2.1.20
   H2O + Maltoheptaose => D-Glucose + Maltohexaose  (cytosol)
   Genes: WP_044427032.1

64. Maltodextrin glucosidase (maltohexaose), EC 3.2.1.20
   H2O + Maltohexaose => D-Glucose + Maltopentaose  (cytosol)
   Genes: WP_044427032.1

65. Maltodextrin glucosidase (maltopentaose), EC 3.2.1.74
   H2O + Maltopentaose => D-Glucose + Maltotetraose  (cytosol)
   Genes: WP_044427032.1

66. Maltodextrin glucosidase (maltotetraose)
   H2O + Maltotetraose => D-Glucose + Maltotriose  (cytosol)
   Genes: WP_044427032.1 or WP_084720601.1

67. Maltodextrin glucosidase (maltotriose), EC 3.2.1.20
   H2O + Maltotriose => D-Glucose + Maltose  (cytosol)
   Genes: WP_044427032.1 or WP_084720601.1

68. Maltooligosyltrehalose synthase (maltotetraose)
   Maltotetraose => Maltosyltrehalose  (cytosol)
   Genes: WP_044425841.1

69. Maltooligosyltrehalose trehalohydrolase (maltosyltrehalose)
   H2O + Maltosyltrehalose => Maltose + Trehalose  (cytosol)
   Genes: WP_044436760.1

70. Maltooligosyltrehalose synthase (maltopentaose)
   Maltopentaose => Maltotriosyltrehalose  (cytosol)
   Genes: WP_044425841.1

71. Maltooligosyltrehalose trehalohydrolase (maltotriosyltrehalose)
   H2O + Maltotriosyltrehalose => Maltotriose + Trehalose  (cytosol)
   Genes: WP_044436760.1

72. Maltooligosyltrehalose synthase (maltohexaose)
   Maltohexaose => Maltotetraosyltrehalose  (cytosol)
   Genes: WP_044425841.1

73. Maltooligosyltrehalose trehalohydrolase (maltotetraosyltrehalose)
   H2O + Maltotetraosyltrehalose => Maltotetraose + Trehalose  (cytosol)
   Genes: WP_044436760.1

74. Maltooligosyltrehalose synthase (maltoheptaose)
   Maltoheptaose => Maltopentaosyltrehalose  (cytosol)
   Genes: WP_044425841.1

75. Maltooligosyltrehalose trehalohydrolase (maltopentaosyltrehalose)
   H2O + Maltopentaosyltrehalose => Maltopentaose + Trehalose  (cytosol)
   Genes: WP_044436760.1

76. UDPglucose 4-epimerase, EC 5.1.3.2
   UDPglucose <=> UDPgalactose  (cytosol)
   Genes: WP_044425379.1 or WP_044425574.1 or WP_044425685.1 or WP_044426830.1 or WP_044426928.1 or WP_044427177.1 or WP_044430963.1 or WP_044430966.1 or WP_044437511.1

77. Aldose-1-epimerase, EC 5.1.3.3
   Beta D-Galactose => D-Galactose  (periplasm)
   Genes: WP_044430021.1

78. L-gulonate reductase, EC 1.1.1.380
   2 NAD+ + L-gulonate => D-Fructuronate + 2 NADH  (cytosol)

79. Mannonate oxidoreductase, EC 1.1.1.57
   D-Mannonate + NAD+ <=> D-Fructuronate + H+ + NADH  (cytosol)
   Genes: WP_044435147.1

80. Hydroxypyruvate reductase (NADH), EC 1.1.1.81
   H+ + Hydroxypyruvate + NADH => (R)-Glycerate + NAD+  (cytosol)
   Genes: WP_044425824.1 or WP_044426259.1 or WP_044428689.1 or WP_044431143.1 or WP_044431650.1

81. Hydroxypyruvate reductase (NADPH), EC 1.1.1.81
   H+ + Hydroxypyruvate + NADPH => (R)-Glycerate + NADP+  (cytosol)
   Genes: WP_044426259.1 or WP_044428689.1 or WP_044431650.1

82. L-idonate 5-dehydrogenase, EC 1.1.1.366
   5-Dehydro-D-gluconate + H+ + NADH <=> L-Idonate + NAD+  (cytosol)
   Genes: WP_044426795.1

83. L-indonate 5-dehydrogenase (NADP), EC 1.1.1.264
   5-Dehydro-D-gluconate + H+ + NADPH => L-Idonate + NADP+  (cytosol)
   Genes: WP_044426795.1

84. Ketoinositol reductase
   Myo-Inositol + NADP+ <=> H+ + NADPH + 2-Inosose  (cytosol)
   Genes: WP_044430762.1 or WP_044432726.1

85. Lactaldehyde dehydrogenase, EC 1.2.1.22
   H2O + L-Lactaldehyde + NAD+ => 2 H+ + L-Lactate + NADH  (cytosol)
   Genes: WP_044426997.1 or WP_044427550.1 or WP_044429120.1 or WP_044430726.1

86. Lacaldehyde reductase (S-propane-1,2-diol forming), EC 1.1.1.77
   H+ + L-Lactaldehyde + NADH <=> (S)-Propane-1,2-diol + NAD+  (cytosol)
   Genes: WP_044432234.1

87. Malate decarboxylating oxidoreductase (decarboxylating), EC 1.1.1.83
   D-Malate + NAD+ => CO2 + NADH + Pyruvate  (cytosol)
   Genes: WP_044425549.1 or WP_044434434.1

88. Methylmalonyl-CoA mutase
   Succinyl-CoA => (S)-Methylmalonyl-CoA  (cytosol)
   Genes: WP_044431006.1

89. Methylmalonyl-CoA epimerase, EC 5.1.99.1
   (R)-Methylmalonyl-CoA <=> (S)-Methylmalonyl-CoA  (cytosol)
   Genes: WP_044426158.1 or WP_044429252.1

90. Methylmalonyl-CoA mutase, EC 5.4.99.2
   Succinyl-CoA => (R)-Methylmalonyl-CoA  (cytosol)
   Genes: WP_044431006.1

91. D-mannonate hydrolyase, EC 4.2.1.8
   D-Mannonate => 2-Dehydro-3-deoxy-D-gluconate + H2O  (cytosol)
   Genes: WP_044435100.1

92. 2-dehydro-3-deoxygluconokinase, EC 2.7.1.45
   2-Dehydro-3-deoxy-D-gluconate + ATP => 2-Dehydro-3-deoxy-D-gluconate 6-phosphate + ADP + H+  (cytosol)
   Genes: WP_044431343.1

93. 2-oxopent-4-enoate hydratase, EC 4.2.1.80
   H2O + 2-Oxopent-4-enoate => 4-Hydroxy-2-oxopentanoate  (cytosol)
   Genes: WP_044430334.1 or WP_044433947.1 or WP_052831585.1

94. Phenylacetate-CoA ligase, EC 6.2.1.30
   ATP + CoA + Phenylacetic acid => AMP + Phenylacetyl-CoA + Diphosphate  (cytosol)
   Genes: WP_044432437.1 or WP_044433457.1

95. Ring 1,2-phenylacetyl-CoA epoxidase (NADPH)
   H+ + NADPH + O2 + Phenylacetyl-CoA => H2O + NADP+ + Ring 1,2-epoxyphenylacetyl-CoA  (cytosol)

96. Ring 1,2-epoxyphenylacetyl-CoA isomerase (oxepin-CoA forming)
   Ring 1,2-epoxyphenylacetyl-CoA <=> 2-oxepin-2(3H)-ylideneacetyl-CoA  (cytosol)
   Genes: WP_084721180.1

97. Oxepin-CoA hydrolase/ 3-oxo-5,6-dehydrosuberyl-CoA semialdehyde dehydrogenase (NADP+)
   2-oxepin-2(3H)-ylideneacetyl-CoA + 2 H2O + NADP+ => 3-oxo-5,6-dehydrosuberyl-CoA + 2 H+ + NADPH  (cytosol)
   Genes: WP_044431145.1

98. 3-oxo-5,6-dehydrosuberyl-CoA thiolase, EC 2.3.1.223
   3-oxo-5,6-dehydrosuberyl-CoA + CoA => 2,3-dehydroadipyl-CoA + Acetyl-CoA  (cytosol)
   Genes: WP_044437289.1 and WP_084721180.1

99. 2,3-dehydroadipyl-CoA hydratase, EC 4.2.1.17
   2,3-dehydroadipyl-CoA + H2O <=> (3S)-3-Hydroxyadipyl-CoA  (cytosol)
   Genes: WP_044437292.1

100. 3-hydroxyadipyl-CoA dehydrogenase (NAD+), EC 1.1.1.35
   (3S)-3-Hydroxyadipyl-CoA + NAD+ <=> H+ + NADH + 3-Oxoadipyl-CoA  (cytosol)
   Genes: WP_044437290.1

101. Acetyl-CoA:acetoacetyl-CoA transferase, EC 2.8.3.8
   Acetoacetate + Acetyl-CoA => Acetoacetyl-CoA + Acetate  (cytosol)
   Genes: WP_044430497.1 and WP_044430695.1

102. Acetyl-CoA:hexanoate-CoA transferase, EC 2.8.3.8
   Acetyl-CoA + Hexanoate (n-C6:0) => Acetate + Hexanoyl-CoA (n-C6:0CoA)  (cytosol)
   Genes: WP_044430497.1 and WP_044430695.1

103. Phosphofructokinase, EC 2.7.1.56
   ATP + D-Tagatose 6-phosphate => ADP + H+ + D-Tagatose 1,6-biphosphate  (cytosol)
   Genes: WP_044427674.1 or WP_044431228.1 or WP_044432932.1

104. Phosphoglycolate phosphatase, EC 3.1.3.18
   2-Phosphoglycolate + H2O => Glycolate + Phosphate  (cytosol)
   Genes: WP_044425946.1 or WP_044426042.1 or WP_044427253.1 or WP_044433033.1 or WP_084720670.1

105. Glycolate oxidase
   Glycolate + Ubiquinone-8 => Glyoxylate + Ubiquinol-8  (cytosol)
   Genes: (WP_044433065.1 and WP_044433066.1) or (WP_044433064.1 and WP_044433065.1 and WP_044433066.1)

106. Glycolate oxidase
   Glycolate + Menaquinone 8 => Glyoxylate + Menaquinol 8  (cytosol)
   Genes: (WP_044433065.1 and WP_044433066.1) or (WP_044433064.1 and WP_044433065.1 and WP_044433066.1)

107. Glycolate oxidase
   2-Demethylmenaquinone 8 + Glycolate => 2-Demethylmenaquinol 8 + Glyoxylate  (cytosol)
   Genes: (WP_044433065.1 and WP_044433066.1) or (WP_044433064.1 and WP_044433065.1 and WP_044433066.1)

108. Phosphomannomutase, EC 5.4.2.8
   D-Mannose 1-phosphate <=> D-Mannose 6-phosphate  (cytosol)
   Genes: WP_044429239.1 or WP_084720673.1

109. Mannose 6-phosphate phosphatase
   H2O + D-Mannose 6-phosphate => D-Mannose + Phosphate  (cytosol)
   Genes: WP_044433040.1

110. Hexokinase (D-mannose:ATP), EC 2.7.1.7
   ATP + D-Mannose => ADP + H+ + D-Mannose 6-phosphate  (cytosol)

111. Sucrose hydrolyzing enzyme, EC 3.2.1.48
   H2O + Sucrose => D-Fructose + D-Glucose  (cytosol)
   Genes: WP_044427032.1

112. Hexokinase (D-fructose:ATP), EC 2.7.1.4
   ATP + D-Fructose => ADP + D-Fructose 6-phosphate + H+  (cytosol)
   Genes: WP_044425314.1 or WP_044432805.1 or WP_044434082.1

113. D Tagatose 1 phosphate kinase
   ATP + D-Tagatose-1-phosphate => ADP + H+ + D-Tagatose 1,6-biphosphate  (cytosol)
   Genes: WP_044432932.1

114. Taurine dioxygenase, EC 1.14.11.17
   2-Oxoglutarate + O2 + Taurine => Aminoacetaldehyde + CO2 + H+ + Sulfite + Succinate  (cytosol)
   Genes: WP_044430786.1 or WP_044434901.1

115. Xylose isomerase, EC 5.3.1.5
   D-Xylose <=> D-Xylulose  (cytosol)

116. Xylulokinase, EC 2.7.1.17
   ATP + D-Xylulose => ADP + H+ + D-Xylulose 5-phosphate  (cytosol)
   Genes: WP_044426400.1 or WP_084720792.1

117. L-ribulose-phosphate 4-epimerase, EC 5.1.3.4
   L-Ribulose 5-phosphate <=> D-Xylulose 5-phosphate  (cytosol)
   Genes: WP_044425318.1

118. L-xylulokinase, EC 2.7.1.53
   ATP + L-Xylulose => ADP + H+ + L-Xylulose 5-phosphate  (cytosol)

119. L-xylulose 5-phosphate 3-epimerase, EC 5.1.3.22
   L-Xylulose 5-phosphate => L-Ribulose 5-phosphate  (cytosol)
   Genes: WP_044425318.1 or WP_044426980.1

120. Formyl-CoA Transferase, EC 2.8.3.16
   Formyl-CoA + Oxalate <=> Formate + Oxalyl-CoA  (cytosol)
   Genes: WP_044432735.1

121. Oxalyl-CoA decarboxylase, EC 4.1.1.8
   H+ + Oxalyl-CoA => CO2 + Formyl-CoA  (cytosol)
   Genes: WP_044432732.1

122. Gamma-glutamyl-gamma aminobutyric acid dehydrogenase, EC 1.2.1.-
   Gamma-glutamyl-gamma-butyraldehyde + H2O + NADP+ <=> Gamma-glutamyl-gamma aminobutyric acid + 2 H+ + NADPH  (cytosol)
   Genes: WP_044426657.1

123. Gamma-glutamyl-gamma-aminobutyric acid hydrolase, EC 3.5.1.94
   Gamma-glutamyl-gamma aminobutyric acid + H2O => 4-Aminobutanoate + L-Glutamate  (cytosol)
   Genes: WP_044431520.1

124. Gamma glutamyl putrescine synthase, EC 6.3.1.11
   ATP + L-Glutamate + Putrescine => ADP + Gamma-glutamyl-putrescine + H+ + Phosphate  (cytosol)
   Genes: WP_044429090.1

125. Gamma glutamyl putrescine oxidase
   Gamma-glutamyl-putrescine + H2O + O2 => Gamma-glutamyl-gamma-butyraldehyde + Hydrogen peroxide + Ammonium  (cytosol)
   Genes: WP_084720717.1

Genes: WP_044426259.1, WP_044428689.1, WP_052831585.1, WP_044426457.1, WP_044427946.1, WP_044435797.1, WP_044430497.1, WP_044430695.1, WP_044428228.1, WP_044433711.1, WP_044433714.1, WP_044425493.1, WP_044426997.1, WP_044432234.1, WP_044426657.1, WP_044426748.1, WP_044429120.1, WP_044430511.1, WP_044430726.1, WP_084720741.1, WP_084720763.1, WP_044436038.1, WP_084721446.1, WP_044434117.1, WP_084720561.1, WP_052830737.1, WP_044433495.1, WP_044433770.1, WP_044427248.1, WP_044431210.1, WP_044435625.1, WP_084720400.1, WP_084720419.1, WP_044426217.1, WP_044431343.1, WP_044426216.1, WP_044437292.1, WP_044430548.1, WP_044425473.1, WP_084721100.1, WP_044433128.1, WP_044432735.1, WP_044431228.1, WP_044427613.1, WP_044432441.1, WP_044428216.1, WP_044426841.1, WP_044426744.1, WP_044432498.1, WP_044426789.1, WP_044430021.1, WP_044431520.1, WP_084720717.1, WP_044429090.1, WP_044433065.1, WP_044433066.1, WP_044433064.1, WP_044433259.1, WP_044437290.1, WP_044425314.1, WP_044432805.1, WP_044434082.1, WP_044435309.1, WP_044425824.1, WP_044431143.1, WP_044431650.1, WP_044426795.1, WP_044430762.1, WP_044432726.1, WP_044427550.1, WP_044425549.1, WP_044434434.1, WP_044431110.1, WP_044435147.1, WP_044426070.1, WP_044431978.1, WP_044433438.1, WP_044433444.1, WP_044427032.1, WP_084720601.1, WP_044426158.1, WP_044429252.1, WP_044431006.1, WP_044433040.1, WP_044435100.1, WP_044436760.1, WP_044425841.1, WP_044425773.1, WP_044432442.1, WP_044430334.1, WP_044433947.1, WP_044432732.1, WP_044431145.1, WP_044437289.1, WP_084721180.1, WP_044432437.1, WP_044433457.1, WP_044427674.1, WP_044432932.1, WP_044425946.1, WP_044426042.1, WP_044427253.1, WP_044433033.1, WP_084720670.1, WP_044430495.1, WP_044432804.1, WP_044433099.1, WP_044433150.1, WP_044429239.1, WP_084720673.1, WP_044429170.1, WP_044432947.1, WP_044433021.1, WP_044432533.1, WP_044425475.1, WP_044425532.1, WP_044425318.1, WP_044430786.1, WP_044434901.1, WP_044433023.1, WP_044433482.1, WP_084721312.1, WP_044425379.1, WP_044425574.1, WP_044425685.1, WP_044426830.1, WP_044426928.1, WP_044427177.1, WP_044430963.1, WP_044430966.1, WP_044437511.1, WP_044426980.1, WP_044426400.1, WP_084720792.1

Subsystem: Alternate Carbon Metabolism